Nitrate reduction (assimilation) in Sphingobium vermicomposti

Class: Nitrogen metabolism. Proteins placed by automatic annotation (unreviewed entries).

Other members. Genes: FHS54_002299 (A0A846M9H6)
